Organism: Pseudonocardia benzenivorans CB1190. Proteins placed by automatic annotation (unreviewed entries).

Member: thymidylate synthase (FAD) (EC 2.1.1.148). Genes: thyX (Psed_4654, F4D114)
  dUMP + (6R)-5,10-methylene-5,6,7,8-tetrahydrofolate + NADPH + H(+) = dTMP + (6S)-5,6,7,8-tetrahydrofolate + NADP(+) [RHEA:29043]

Pathway: dTTP biosynthesis (pyrimidine metabolism) in Pseudonocardia benzenivorans CB1190.
